Inorganic Ion Transport and Metabolism in Chlorogloeopsis fritschii PCC 6912
Subsystem of EMBL GEMs Chlorogloeopsis fritschii PCC 6912, a genome-scale metabolic model of Chlorogloeopsis fritschii PCC 6912. It holds 34 reactions and 39 genes.
The model file names no subsystems; reactions are grouped by the subsystem or pathway that their identifiers have in BiGG, VMH, KEGG or MetaCyc, so a group may be only a fragment of its pathway.

1. Calcium (Ca+2) transport out via proton antiport (periplasm)
   Calcium [cytosol] + H+ [periplasm] → H+ [cytosol] + Calcium [periplasm]
   Genes: WP_016875419.1

2. Calcium / sodium antiporter (1:1)
   Calcium [cytosol] + Sodium [periplasm] ⇌ Sodium [cytosol] + Calcium [periplasm]
   Genes: WP_016878097.1 or WP_016878106.1

3. Chloride transport out via proton antiport (2:1) (periplasm)
   H+ [cytosol] + 2 Chloride [periplasm] → 2 Chloride [cytosol] + H+ [periplasm]
   Genes: WP_016873174.1 or WP_016878620.1

4. Glycosyl transferase
   Enterochelin + UDPglucose → H+ + UDP + Enterobactin monoglycosylated  (cytosol)

5. Glycosyl transferase
   UDPglucose + Enterobactin monoglycosylated → H+ + UDP + Salmochelin-S4  (cytosol)

6. Iron (II) transport via ABC system (periplasm)
   ATP [cytosol] + H2O [cytosol] + Fe2+ [periplasm] → ADP [cytosol] + Fe2+ [cytosol] + H+ [cytosol] + Phosphate [cytosol]
   Genes: WP_016874141.1 or WP_016877540.1 or WP_016877987.1

7. Iron (+2) transport in via permease (no H+)
   Fe2+ [periplasm] → Fe2+ [cytosol]
   Genes: WP_016873453.1

8. Magnesium (Mg+2) ABC transporter (ubtake, periplasm), EC 3.6.3.2
   ATP [cytosol] + H2O [cytosol] + Magnesium [periplasm] → ADP [cytosol] + H+ [cytosol] + Magnesium [cytosol] + Phosphate [cytosol]
   Genes: WP_016873375.1 or WP_016877925.1 or WP_026087375.1

9. Molybdate transport via ABC system (periplasm), EC 3.6.3.29
   ATP [cytosol] + H2O [cytosol] + Molybdate [periplasm] → ADP [cytosol] + H+ [cytosol] + Molybdate [cytosol] + Phosphate [cytosol]
   Genes: WP_016873279.1 and WP_016873281.1

10. Nitrious oxide transport (diffusion)
   Nitrous oxide [periplasm] ⇌ Nitrous oxide [cytosol]
   Genes: none (spontaneous)

11. Sodium transport out via proton antiport (cytoplasm to periplasm)
   Sodium [cytosol] + H+ [periplasm] → H+ [cytosol] + Sodium [periplasm]
   Genes: WP_016872775.1 or WP_016873863.1 or WP_016876530.1 or WP_016877112.1 or WP_016877797.1 or WP_016879086.1

12. Ammonia reversible transport (periplasm)
   Ammonium [periplasm] ⇌ Ammonium [cytosol]
   Genes: none (spontaneous)

13. NO transport (diffusion)
   Nitric oxide [periplasm] ⇌ Nitric oxide [cytosol]
   Genes: none (spontaneous)

14. O2 transport via diffusion (periplasm)
   O2 [periplasm] ⇌ O2 [cytosol]
   Genes: none (spontaneous)

15. Salmochelin S4 Fe III transport via ABC system periplasm
   ATP [cytosol] + H2O [cytosol] + Salmochelin-S4-Fe-III [periplasm] → ADP [cytosol] + H+ [cytosol] + Phosphate [cytosol] + Salmochelin-S4-Fe-III [cytosol]

16. Salmochelin S4 Fe III reduction Fe III unloading
   FADH2 + 2 Salmochelin-S4-Fe-III → FAD + 2 Fe2+ + 2 H+ + 2 Salmochelin-S4  (cytosol)

17. Salmochelin S4 transport secretion periplasm
   H+ [periplasm] + Salmochelin-S4 [periplasm] → H+ [cytosol] + Salmochelin-S4 [extracellular space]

18. Sulfate transport via ABC system (periplasm), EC 3.6.3.25
   ATP [cytosol] + H2O [cytosol] + Sulfate [periplasm] → ADP [cytosol] + H+ [cytosol] + Phosphate [cytosol] + Sulfate [cytosol]
   Genes: WP_016874325.1 and WP_016875986.1 and WP_016875988.1 and WP_026087542.1

19. Cadmium (Cd+2) transport out via proton antiport (periplasm)
   Cadmium [cytosol] + H+ [periplasm] → H+ [cytosol] + Cadmium [periplasm]
   Genes: WP_016875590.1 or WP_016877589.1 or WP_016878744.1

20. Cadmium (+2) transport in via permease (no H+)
   Cadmium [periplasm] → Cadmium [cytosol]
   Genes: WP_016873453.1

21. Cobalt (Co+2) ABC transporter (periplasm)
   ATP [cytosol] + Co2+ [cytosol] + H2O [cytosol] → ADP [cytosol] + H+ [cytosol] + Phosphate [cytosol] + Co2+ [periplasm]
   Genes: WP_016878934.1

22. Cobalt transport in via permease (no H+)
   Co2+ [periplasm] → Co2+ [cytosol]
   Genes: WP_016873453.1

23. Cobalt (Co+2) transport out via proton antiport (periplasm)
   Co2+ [cytosol] + H+ [periplasm] → H+ [cytosol] + Co2+ [periplasm]
   Genes: WP_016875590.1 or WP_016877589.1 or WP_016878744.1

24. Copper (Cu+2) ABC transporter (periplasm), EC 3.6.3.4
   ATP [cytosol] + Cu2+ [cytosol] + H2O [cytosol] → ADP [cytosol] + H+ [cytosol] + Phosphate [cytosol] + Cu2+ [periplasm]
   Genes: WP_071588481.1

25. Copper transport in via permease (no H+)
   Cu2+ [periplasm] → Cu2+ [cytosol]
   Genes: WP_016873453.1

26. Potassium transport in via proton symport (periplasm)
   H+ [periplasm] + Potassium [periplasm] → H+ [cytosol] + Potassium [cytosol]
   Genes: WP_016873865.1 or WP_016876909.1 or (WP_016873822.1 and WP_016874175.1 and WP_026087429.1)

27. Potassium transport out via proton antiport (periplasm)
   Potassium [cytosol] + H+ [periplasm] → H+ [cytosol] + Potassium [periplasm]
   Genes: WP_016878036.1

28. Manganese (Mn+2) transport out via proton antiport (periplasm)
   Mn2+ [cytosol] + H+ [periplasm] → H+ [cytosol] + Mn2+ [periplasm]
   Genes: WP_016875590.1 or WP_016877589.1 or WP_016878744.1

29. Manganese transport in via permease (no H+)
   Mn2+ [periplasm] → Mn2+ [cytosol]
   Genes: WP_016873453.1

30. Nickle (Ni+2) transport out via proton antiport (periplasm)
   Nickel [cytosol] + H+ [periplasm] → H+ [cytosol] + Nickel [periplasm]
   Genes: WP_016875590.1 or WP_016877589.1 or WP_016878744.1

31. Nickel transport via ABC system (uptake, periplasm), EC 3.6.3.24
   ATP [cytosol] + H2O [cytosol] + Nickel [periplasm] → ADP [cytosol] + H+ [cytosol] + Nickel [cytosol] + Phosphate [cytosol]
   Genes: WP_016873618.1 and WP_016873619.1 and WP_016873620.1

32. Zinc (Zn+2) ABC transporter, efflux (periplasm), EC 3.6.3.5
   ATP [cytosol] + H2O [cytosol] + Zinc [cytosol] → ADP [cytosol] + H+ [cytosol] + Phosphate [cytosol] + Zinc [periplasm]
   Genes: WP_016879208.1

33. Zinc transport in via permease (no H+)
   Zinc [periplasm] → Zinc [cytosol]
   Genes: WP_016873453.1

34. Zinc (Zn+2) transport out via proton antiport (periplasm)
   Zinc [cytosol] + H+ [periplasm] → H+ [cytosol] + Zinc [periplasm]
   Genes: WP_016875590.1 or WP_016877589.1 or WP_016878744.1

Genes: WP_016875419.1, WP_016878097.1, WP_016878106.1, WP_016875590.1, WP_016877589.1, WP_016878744.1, WP_016873453.1, WP_016873174.1, WP_016878620.1, WP_016878934.1, WP_071588481.1, WP_016874141.1, WP_016877540.1, WP_016877987.1, WP_016873865.1, WP_016876909.1, WP_016873822.1, WP_016874175.1, WP_026087429.1, WP_016878036.1, WP_016873375.1, WP_016877925.1, WP_026087375.1, WP_016873279.1, WP_016873281.1, WP_016872775.1, WP_016873863.1, WP_016876530.1, WP_016877112.1, WP_016877797.1, WP_016879086.1, WP_016873618.1, WP_016873619.1, WP_016873620.1, WP_016874325.1, WP_016875986.1, WP_016875988.1, WP_026087542.1, WP_016879208.1